One subsystem of AGORA2 Burkholderia cepacia LO6, a genome-scale metabolic model of Burkholderia cepacia LO6, version 2.01: 8 reactions and 10 genes.

1. acetyl-CoA C-acyltransferase (butanoyl-CoA) (r), EC 2.3.1.16
   Acetyl-CoA + Butanoyl-CoA <-> 3-Oxohexanoyl-CoA + Coenzyme A  (cytosol)
   Genes: (Burkholderia_cepacia_LO6__.RAST.CDS.1626 or Burkholderia_cepacia_LO6__.RAST.CDS.821 or Burkholderia_cepacia_LO6__.RAST.CDS.800 or Burkholderia_cepacia_LO6__.RAST.CDS.2659 or Burkholderia_cepacia_LO6__.RAST.CDS.2534 or Burkholderia_cepacia_LO6__.RAST.CDS.1587) or (Burkholderia_cepacia_LO6__.RAST.CDS.800 or Burkholderia_cepacia_LO6__.RAST.CDS.821 or Burkholderia_cepacia_LO6__.RAST.CDS.1626 or Burkholderia_cepacia_LO6__.RAST.CDS.2534 or Burkholderia_cepacia_LO6__.RAST.CDS.2659 or Burkholderia_cepacia_LO6__.RAST.CDS.1587)

2. acetyl-CoA C-acyltransferase (hexanoyl-CoA) (r), EC 2.3.1.16
   Acetyl-CoA + Hexanoyl-CoA (n-C6:0CoA) <-> 3-Oxooctanoyl-CoA + Coenzyme A  (cytosol)
   Genes: Burkholderia_cepacia_LO6__.RAST.CDS.1626 or Burkholderia_cepacia_LO6__.RAST.CDS.821 or Burkholderia_cepacia_LO6__.RAST.CDS.800 or Burkholderia_cepacia_LO6__.RAST.CDS.2659 or Burkholderia_cepacia_LO6__.RAST.CDS.2534 or Burkholderia_cepacia_LO6__.RAST.CDS.1587

3. acetyl-CoA C-acyltransferase (octanoyl-CoA) (r), EC 2.3.1.16
   Acetyl-CoA + Octanoyl-CoA (n-C8:0CoA) <-> 3-Oxodecanoyl-CoA + Coenzyme A  (cytosol)
   Genes: Burkholderia_cepacia_LO6__.RAST.CDS.1587 or Burkholderia_cepacia_LO6__.RAST.CDS.2534 or Burkholderia_cepacia_LO6__.RAST.CDS.2659 or Burkholderia_cepacia_LO6__.RAST.CDS.1626 or Burkholderia_cepacia_LO6__.RAST.CDS.821 or Burkholderia_cepacia_LO6__.RAST.CDS.800

4. acetyl-CoA C-acyltransferase (decanoyl-CoA) (r), EC 2.3.1.16
   Acetyl-CoA + Decanoyl-CoA (n-C10:0CoA) <-> 3-Oxododecanoyl-CoA + Coenzyme A  (cytosol)
   Genes: Burkholderia_cepacia_LO6__.RAST.CDS.800 or Burkholderia_cepacia_LO6__.RAST.CDS.1626 or Burkholderia_cepacia_LO6__.RAST.CDS.821 or Burkholderia_cepacia_LO6__.RAST.CDS.1587 or Burkholderia_cepacia_LO6__.RAST.CDS.2534 or Burkholderia_cepacia_LO6__.RAST.CDS.2659

5. acetyl-CoA C-acyltransferase (dodecanoyl-CoA) (r), EC 2.3.1.16
   Acetyl-CoA + Dodecanoyl-CoA (n-C12:0CoA) <-> 3-Oxotetradecanoyl-CoA + Coenzyme A  (cytosol)
   Genes: Burkholderia_cepacia_LO6__.RAST.CDS.2534 or Burkholderia_cepacia_LO6__.RAST.CDS.2659 or Burkholderia_cepacia_LO6__.RAST.CDS.1587 or Burkholderia_cepacia_LO6__.RAST.CDS.800 or Burkholderia_cepacia_LO6__.RAST.CDS.1626 or Burkholderia_cepacia_LO6__.RAST.CDS.821

6. acetyl-CoA C-acyltransferase (tetradecanoyl-CoA) (r), EC 2.3.1.16
   Acetyl-CoA + Tetradecanoyl-CoA (n-C14:0CoA) <-> 3-oxopalmitoyl-CoA(4-) + Coenzyme A  (cytosol)
   Genes: Burkholderia_cepacia_LO6__.RAST.CDS.1587 or Burkholderia_cepacia_LO6__.RAST.CDS.2534 or Burkholderia_cepacia_LO6__.RAST.CDS.2659 or Burkholderia_cepacia_LO6__.RAST.CDS.800 or Burkholderia_cepacia_LO6__.RAST.CDS.821 or Burkholderia_cepacia_LO6__.RAST.CDS.1626

7. Acetyl Coenzyme A Acp Transacylase, EC 2.3.1.38
   acyl carrier protein + Acetyl-CoA <-> Acetyl-ACP + Coenzyme A  (cytosol)
   Genes: Burkholderia_cepacia_LO6__.RAST.CDS.3446 and Burkholderia_cepacia_LO6__.RAST.CDS.3450

8. Malonyl Coenzyme A-Acp Transacylase, EC 2.3.1.85
   acyl carrier protein + Malonyl-CoA <-> Coenzyme A + Malonyl-[acyl-carrier protein]  (cytosol)
   Genes: Burkholderia_cepacia_LO6__.RAST.CDS.3449 or Burkholderia_cepacia_LO6__.RAST.CDS.3266

Genes: Burkholderia_cepacia_LO6__.RAST.CDS.1626, Burkholderia_cepacia_LO6__.RAST.CDS.821, Burkholderia_cepacia_LO6__.RAST.CDS.800, Burkholderia_cepacia_LO6__.RAST.CDS.2659, Burkholderia_cepacia_LO6__.RAST.CDS.2534, Burkholderia_cepacia_LO6__.RAST.CDS.1587, Burkholderia_cepacia_LO6__.RAST.CDS.3446, Burkholderia_cepacia_LO6__.RAST.CDS.3450, Burkholderia_cepacia_LO6__.RAST.CDS.3449, Burkholderia_cepacia_LO6__.RAST.CDS.3266

Subsystem: Fatty acid oxidation